cuticular wax biosynthesis

Organism: Zea mays
Source: MaizeCyc Gramene table (computationally predicted pathway/genome database)

Reactions in order:
1. a very-long-chain fatty acyl-CoA + NADPH + H+ => a very-long-chain fatty aldehyde + coenzyme A + NADP+ (EC 1.2.1; RXN-1021)
   no enzyme is linked to this step in the database
2. a very-long-chain fatty aldehyde => an alkane + carbon monoxide (EC 4.1.99.5; RXN-1025)
   enzyme: Octadecanal decarbonylase, encoded by GBWI-52742, GBWI-66387, GBWI-67684, GBWI-59221, GBWI-65305
3. an alkane => a secondary alcohol (RXN-1022)
   no enzyme is linked to this step in the database
4. a secondary alcohol + an oxidized electron carrier => a ketone + a reduced two electron carrier (EC 1.1.99; RXN-1023)
   no enzyme is linked to this step in the database
5. a very-long-chain fatty acyl-CoA + 2 NADPH + 2 H+ => a very-long-chain fatty alcohol + 2 NADP+ + coenzyme A (EC 1.2.1; RXNQT-4192)
   no enzyme is linked to this step in the database
6. a very-long-chain fatty alcohol + a long-chain fatty acyl-CoA => a wax ester + coenzyme A (EC 2.3.1.75; RXNQT-4193)
   enzyme: Long-chain-alcohol O-fatty-acyltransferase, encoded by GBWI-76565

Genes (6): GBWI-52742, GBWI-66387, GBWI-67684, GBWI-59221, GBWI-65305, GBWI-76565

Identifier: PWY-282
Pathway class: Epidermal Structures; Fatty Acid and Lipid Biosynthesis
Linked pathways: a very-long-chain fatty acyl-CoA -> very long chain fatty acid biosynthesis
Evidence in the reference record: experimental
References: PMID 10330468, 16980563, 18621978, 17905869

Summary (from the reference record of this pathway):
Above-ground epidermal surfaces of vascular plants are covered by a lipophilic layer known as the cuticle. Plant cuticles are composed of cutin (cutin biosynthesis) and cuticular wax. The major components of cuticular wax are very long chain fatty acids (chain length is greater than 18 carbon) and very long chain fatty acid derived aldehydes, alkanes, secondary alcohols, ketones, primary alcohols, and wax esters. The composition of cuticular wax varies among species and even within species in different tissues and at different developmental stages.
